Pentose phosphate pathway in Moniliophthora roreri MCA 2997

Class: Carbohydrate degradation. Proteins placed by automatic annotation (unreviewed entries).

Sub-pathway: D-ribose 5-phosphate from D-ribulose 5-phosphate (non-oxidative stage)
Step 1 of 1: ribose-5-phosphate isomerase (EC 5.3.1.6). Genes: Moror_10130 (V2WV49)
  aldehydo-D-ribose 5-phosphate = D-ribulose 5-phosphate [RHEA:14657]

Sub-pathway: D-glyceraldehyde 3-phosphate and beta-D-fructose 6-phosphate from D-ribose 5-phosphate and D-xylulose 5-phosphate (non-oxidative stage)
Step 2 of 3: transaldolase (EC 2.2.1.2). Genes: Moror_3355 (V2WJC6)
  D-sedoheptulose 7-phosphate + D-glyceraldehyde 3-phosphate = D-erythrose 4-phosphate + beta-D-fructose 6-phosphate [RHEA:17053]

Sub-pathway: D-ribulose 5-phosphate from D-glucose 6-phosphate (oxidative stage)
Step 1 of 3: glucose-6-phosphate dehydrogenase (NADP(+)) (EC 1.1.1.49); glucose-6-phosphate dehydrogenase [NAD(P)(+)] (EC 1.1.1.363). Genes: Moror_7364 (V2YWE7)
  D-glucose 6-phosphate + NADP(+) = 6-phospho-D-glucono-1,5-lactone + NADPH + H(+) [RHEA:15841]
Step 2 of 3: 6-phosphogluconolactonase (EC 3.1.1.31). Genes: Moror_163 (V2XGS9)
  6-phospho-D-glucono-1,5-lactone + H2O = 6-phospho-D-gluconate + H(+) [RHEA:12556]
Step 3 of 3: phosphogluconate dehydrogenase (NADP(+)-dependent, decarboxylating) (EC 1.1.1.44). Genes: Moror_169 (V2Z365)
  6-phospho-D-gluconate + NADP(+) = D-ribulose 5-phosphate + CO2 + NADPH [RHEA:10116]

Sub-pathway: D-xylulose 5-phosphate from D-ribulose 5-phosphate (non-oxidative stage)
Step 1 of 1: ribulose-phosphate 3-epimerase (EC 5.1.3.1). Genes: Moror_917 (V2Z1Y6)
  D-ribulose 5-phosphate = D-xylulose 5-phosphate [RHEA:13677]

Not placed at a step:
Other members. Genes: Moror_2916 (V2XEG1)
